Pathway: Pentose phosphate pathway - Aliinostoc maniaoense TIOX60
KEGG pathway amat00030
Organism: Aliinostoc maniaoense TIOX60
Derived from the reference map by orthology, which does not show that the pathway is active here.
Only part of this genome's gene assignments is listed here.
Class: Metabolism > Carbohydrate metabolism

Pentose phosphate pathway, oxidative phase, glucose-6P => ribulose-5P (module M00006, partly present)
1) beta-D-Glucose 6-phosphate => D-Glucono-1,5-lactone 6-phosphate. Reaction R02736 or R10907.
2) D-Glucono-1,5-lactone 6-phosphate => 6-Phospho-D-gluconate. Reaction R02035.
3) 6-Phospho-D-gluconate => D-Ribulose 5-phosphate. 6-Phospho-D-gluconate + NADP+ <=> D-Ribulose 5-phosphate + CO2 + NADPH + H+ (R01528, EC 1.1.1.44). Catalysed by 6-phosphogluconate dehydrogenase: gndA (ACPZ3T_16650). Alternatively: 6-Phospho-D-gluconate + NAD+ <=> D-Ribulose 5-phosphate + CO2 + NADH + H+ (R10221, EC 1.1.1.343). Catalysed by 6-phosphogluconate dehydrogenase: gndA.
